Protoporphyrin-IX biosynthesis in Methanomethylovorans hollandica DSM 15978

Class: Porphyrin-containing compound metabolism. Proteins placed by automatic annotation (unreviewed entries).

Sub-pathway: 5-aminolevulinate from L-glutamyl-tRNA(Glu)
Step 1 of 2: glutamyl-tRNA reductase (EC 1.2.1.70). Genes: hemA (Metho_0824, L0KUF2)
  (S)-4-amino-5-oxopentanoate + tRNA(Glu) + NADP(+) = L-glutamyl-tRNA(Glu) + NADPH + H(+) [RHEA:12344]
Step 2 of 2: glutamate-1-semialdehyde 2,1-aminomutase (EC 5.4.3.8). Genes: hemL (Metho_0822, L0KWI4)
  (S)-4-amino-5-oxopentanoate = 5-aminolevulinate [RHEA:14265]

Sub-pathway: coproporphyrinogen-III from 5-aminolevulinate
Step 1 of 4: porphobilinogen synthase (EC 4.2.1.24). Genes: Metho_0823 (L0KVA1)
  2 5-aminolevulinate = porphobilinogen + 2 H2O + H(+) [RHEA:24064]
Step 2 of 4: hydroxymethylbilane synthase (EC 2.5.1.61). Genes: hemC (Metho_0821, L0KYK1)
  4 porphobilinogen + H2O = hydroxymethylbilane + 4 NH4(+) [RHEA:13185]
